Shigella sonnei 3123885
=======================

Carbohydrate-active enzymes of this genome, by CAZy family (locus or protein name [GenBank protein]).
Taxonomy ID: 624
Lineage: cellular organisms; Bacteria; Pseudomonadati; Pseudomonadota; Gammaproteobacteria; Enterobacterales; Enterobacteriaceae; Shigella
Glycoside Hydrolases (GH) in 40 proteins; GlycosylTransferases (GT) in 31 proteins; Carbohydrate Esterases (CE) in 3 proteins; Carbohydrate-Binding Modules (CBM) in 8 proteins

GH1
  G6O55_17540 [QJX85201.1]
  G6O55_12170 (fragment) [QJX85161.1]
  G6O55_16535 [QJX84032.1]
  G6O55_01350 [QJX81606.1]
GH2
  G6O55_08195 [QJX82708.1]
  G6O55_01650 (UidA) [QJX81655.1]
GH3
  G6O55_21110 (BglX) [QJX84779.1]
  G6O55_03970 (NagZ) [QJX82017.1]
GH4
  G6O55_02300 [QJX81757.1]
  G6O55_11070 (MelA) [QJX83161.1]
GH8
  G6O55_12245 (BcsZ) [QJX85162.1]
GH13
  G6O55_22190 (AmyA) [QJX84943.1]
  G6O55_10400 (TreC) [QJX83056.1]
GH23
  G6O55_09760 (SltY) [QJX82959.1]
  G6O55_18700 (MltF) [QJX84375.1]
  G6O55_15550 (MltC) [QJX83879.1]
  G6O55_03630 (EmtA) [QJX81961.1]
GH23+CBM50+CBM50
  G6O55_08570 (MltD) [QJX82767.1]
GH24
  G6O55_19795 [QJX84562.1]
  G6O55_17950 [QJX84259.1]
  G6O55_05970 [QJX82348.1]
GH25
  G6O55_21315 [QJX84806.1]
GH31
  G6O55_05595 [QJX82284.1]
GH32
  G6O55_19675 [QJX84544.1]
GH37
  G6O55_13825 (TreF) [QJX83592.1]
GH38
  G6O55_06275 (MngB) [QJX82395.1]
GH63
  G6O55_16155 (YgjK) [QJX83971.1]
GH65
  G6O55_00055 (YcjT) [QJX81439.1]
GH73
  G6O55_04095 (FlgJ) [QJX82041.1]
GH77
  G6O55_13925 (MalQ) [QJX83604.1]
GH102
  G6O55_16980 (MltA) [QJX84102.1]
GH103
  G6O55_17615 (MltB) [QJX84212.1]
GH186
  G6O55_04290 (MdoG) [QJX85099.1]
  G6O55_00625 [QJX81519.1]
GHnc
  G6O55_23330 [QJX85302.1]
  G6O55_17835 [QJX84248.1]
  G6O55_04020 (YceG) [QJX82026.1]
GT2
  G6O55_20445 (ArnC) [QJX84673.1]
  G6O55_21525 (WcaA) [QJX84840.1]
  G6O55_21545 (WcaE) [QJX84844.1]
  G6O55_12680 [QJX83415.1]
  G6O55_12645 [QJX83408.1]
  G6O55_04285 (MdoH) [QJX82072.1]
  G6O55_12255 (BcsA) [QJX83340.1]
GT4
  G6O55_21570 (WcaI) [QJX84849.1]
  G6O55_12710 [QJX83421.1]
GT5
  G6O55_13335 (GlgA) [QJX83510.1]
GT8
  G6O55_12685 [QJX83416.1]
  G6O55_12695 [QJX83418.1]
  G6O55_12700 (WaaO) [QJX83419.1]
GT9
  G6O55_12665 (RfaF) [QJX83412.1]
  G6O55_12670 (RfaC) [QJX83413.1]
  G6O55_12715 (RfaQ) [QJX83422.1]
GT19
  G6O55_08725 (LpxB) [QJX82791.1]
GT20
  G6O55_03440 (OtsA) [QJX81932.1]
GT28
  G6O55_09215 (MurG) [QJX82875.1]
GT30
  G6O55_12720 (WaaA) [QJX83423.1]
GT35
  G6O55_13330 (GlgP) [QJX83509.1]
  G6O55_13920 (MalP) [QJX83603.1]
GT51
  G6O55_14910 (MtgA) [QJX83775.1]
  G6O55_14035 (MrcA) [QJX83622.1]
  G6O55_08900 (MrcB) [QJX82822.1]
  G6O55_18905 (PbpC) [QJX84411.1]
GT83
  G6O55_20430 (ArnT) [QJX84670.1]
GT119
  G6O55_06745 (MrdB) [QJX82467.1]
  G6O55_09220 (FtsW) [QJX82876.1]
GT121
  G6O55_12675 [QJX83414.1]
GTnc
  G6O55_21535 (WcaC) [QJX84842.1]
CE8
  G6O55_05895 [QJX82337.1]
CE9
  G6O55_06545 (NagA) [QJX82438.1]
CE11
  G6O55_09185 (LpxC) [QJX82869.1]
CBM34+GH13
  G6O55_07800 (MalZ) [QJX82643.1]
CBM48+GH13
  G6O55_13345 (GlgX) [QJX83512.1]
  G6O55_13350 (GlgB) [QJX83513.1]
CBM50
  G6O55_03070 (MepM) [QJX81878.1]
  G6O55_16740 [QJX84067.1]
  G6O55_17380 (NlpD) [QJX84172.1]
  G6O55_17800 (KbP) [QJX84242.1]